DUMP biosynthesis in Pseudomonas helleri

Class: Pyrimidine metabolism. Proteins placed by automatic annotation (unreviewed entries).

Sub-pathway: dUMP from dCTP (dUTP route)
Step 1 of 2: dCTP deaminase (EC 3.5.4.13). Genes: dcd (GHO30_25870, A0A0J6JH91)
  dCTP + H2O + H(+) = dUTP + NH4(+) [RHEA:22680]
Step 2 of 2: dUTP diphosphatase (EC 3.6.1.23). Genes: dut (GHO30_22075, A0A6A7ZGA8)
  dUTP + H2O = dUMP + diphosphate + H(+) [RHEA:10248]
